Coenzyme metabolism > iron-sulfur cluster assembly machinery > mitochondrial ISC system > assembly phase > scaffold protein (ISU)
Cucumis sativus L., MapMan bin assignment (PLAZA 5.0)

Identifier: 7.11.2.1.2
Parent bin: Coenzyme metabolism > iron-sulfur cluster assembly machinery > mitochondrial ISC system > assembly phase

Genes assigned to this bin (1):
- CsaV3_1G008530
